# Ubiquinone and other terpenoid-quinone biosynthesis - Mammaliicoccus sciuri
KEGG pathway sscu00130
Organism: Mammaliicoccus sciuri (Prokaryotes > Bacteria > Bacilli > Mammaliicoccus)
The steps and any description are KEGG's general ones. This genome's genes are matched to them by orthology.
Class: Metabolism > Metabolism of cofactors and vitamins

Ubiquinone (UQ), also called coenzyme Q, and plastoquinone (PQ) are electron carriers in oxidative phosphorylation and photosynthesis, respectively. The quinoid nucleus of ubiquinone is derived from the shikimate pathway; 4-hydroxybenzoate is directly formed from chorismate in bacteria, while it can be formed from either chorismate or tyrosine in yeast. The following biosynthesis of terpenoid moiety involves reactions of prenylation, decarboxylation, and three hydroxylations alternating with three methylations. The order of these reactions are somewhat different between bacteria and yeast. Phylloquinone (vitamin K1), menaquinone (vitamin K2), and tocopherol (vitamin E) are fat-soluble vitamins. Phylloquinone is a compound present in all photosynthetic plants serving as a cofactor for photosystem I-mediated electron transport. Menaquinone is an obligatory component of the electron-transfer pathway in bacteria.

Menaquinone biosynthesis, chorismate (+ polyprenyl-PP) => menaquinol (module M00116, complete in this genome):
1) Chorismate <=> Isochorismate (R01717, EC 5.4.4.2). Catalysed by menaquinone-specific isochorismate synthase: CEP64_08470.
2) Isochorismate => 2-Succinyl-5-enolpyruvyl-6-hydroxy-3-cyclohexene-1-carboxylate. Isochorismate + 2-Oxoglutarate <=> 2-Succinyl-5-enolpyruvyl-6-hydroxy-3-cyclohexene-1-carboxylate + CO2 (R08165, EC 2.2.1.9). Catalysed by 2-succinyl-5-enolpyruvyl-6-hydroxy-3-cyclohexene-1-carboxylate synthase: CEP64_08465.
3) 2-Succinyl-5-enolpyruvyl-6-hydroxy-3-cyclohexene-1-carboxylate => (1R,6R)-6-Hydroxy-2-succinylcyclohexa-2,4-diene-1-carboxylate. 2-Succinyl-5-enolpyruvyl-6-hydroxy-3-cyclohexene-1-carboxylate <=> (1R,6R)-6-Hydroxy-2-succinylcyclohexa-2,4-diene-1-carboxylate + Pyruvate (R08166, EC 4.2.99.20). Catalysed by 2-succinyl-6-hydroxy-2,4-cyclohexadiene-1-carboxylate synthase: menH (CEP64_08460).
4) (1R,6R)-6-Hydroxy-2-succinylcyclohexa-2,4-diene-1-carboxylate => 2-Succinylbenzoate. 2-Succinylbenzoate + H2O <=> (1R,6R)-6-Hydroxy-2-succinylcyclohexa-2,4-diene-1-carboxylate (R04031, EC 4.2.1.113). Catalysed by o-succinylbenzoate synthase: menC (CEP64_04235).
5) 2-Succinylbenzoate => 2-Succinylbenzoyl-CoA. ATP + 2-Succinylbenzoate + CoA <=> AMP + Diphosphate + 2-Succinylbenzoyl-CoA (R04030, EC 6.2.1.26). Catalysed by o-succinylbenzoate---CoA ligase: menE (CEP64_04230).
6) 2-Succinylbenzoyl-CoA <=> 1,4-Dihydroxy-2-naphthoyl-CoA. 2-Succinylbenzoyl-CoA <=> 1,4-Dihydroxy-2-naphthoyl-CoA + H2O (R07263, EC 4.1.3.36). Catalysed by naphthoate synthase: CEP64_08455.
7) 1,4-Dihydroxy-2-naphthoyl-CoA => 1,4-Dihydroxy-2-naphthoate. 1,4-Dihydroxy-2-naphthoyl-CoA + H2O <=> 1,4-Dihydroxy-2-naphthoate + CoA (R07262, EC 3.1.2.28). Catalysed by 1,4-dihydroxy-2-naphthoyl-CoA hydrolase: CEP64_08965.
8) 1,4-Dihydroxy-2-naphthoate + all-trans-Polyprenyl diphosphate => Demethylmenaquinol. all-trans-Polyprenyl diphosphate + 1,4-Dihydroxy-2-naphthoate <=> Demethylmenaquinol + Diphosphate + CO2 (R10757, EC 2.5.1.74). Catalysed by 1,4-dihydroxy-2-naphthoate polyprenyltransferase: CEP64_08475.
9) Demethylmenaquinol => Menaquinol. Demethylmenaquinol + S-Adenosyl-L-methionine <=> Menaquinol + S-Adenosyl-L-homocysteine (R09736, EC 2.1.1.163). Catalysed by demethylmenaquinone methyltransferase / 2-methoxy-6-polyprenyl-1,4-benzoquinol methylase: CEP64_05960.

Further reactions:
  2-Methoxy-6-all-trans-polyprenyl-1,4-benzoquinol => 5-Methoxy-2-methyl-3-(all-trans-polyprenyl)benzene-1,4-diol. S-Adenosyl-L-methionine + 2-Methoxy-6-all-trans-polyprenyl-1,4-benzoquinol <=> S-Adenosyl-L-homocysteine + 5-Methoxy-2-methyl-3-(all-trans-polyprenyl)benzene-1,4-diol (R09737, EC 2.1.1.201). Catalysed by demethylmenaquinone methyltransferase / 2-methoxy-6-polyprenyl-1,4-benzoquinol methylase: CEP64_05960.
  2-Polyprenyl-6-methoxy-1,4-benzoquinone + S-Adenosyl-L-methionine <=> 2-Polyprenyl-3-methyl-6-methoxy-1,4-benzoquinone + S-Adenosyl-L-homocysteine (R08774). Catalysed by demethylmenaquinone methyltransferase / 2-methoxy-6-polyprenyl-1,4-benzoquinol methylase: CEP64_05960.

Modules complete in this genome:
  Menaquinone biosynthesis, chorismate (+ polyprenyl-PP) => menaquinol (M00116)
